Organism: Fragaria vesca
Source: MapMan bin assignment (PLAZA 5.0)

Genes assigned to this bin (12):
FvH4_4g13190, FvH4_2g25351, FvH4_1g16140, FvH4_6g36290, FvH4_2g13590, FvH4_6g06520, FvH4_6g41850, FvH4_3g09020, FvH4_4g18001, FvH4_5g26840, FvH4_3g09010, FvH4_4g13250

MapMan bin: Phytohormone action > signalling peptides > CRP (cysteine-rich-peptide) category > RALF/RALFL-peptide activity > RALF/RALFL-precursor polypeptide
Identifier: 11.10.2.4.1
Parent bin: Phytohormone action > signalling peptides > CRP (cysteine-rich-peptide) category > RALF/RALFL-peptide activity
